Pathway: GnRH signaling pathway - Pseudonaja textilis (eastern brown snake)
KEGG pathway ptex04912
Organism: Pseudonaja textilis (eastern brown snake) (Eukaryotes > Animals > Reptiles > Squamata)
Derived from the reference map by orthology, which does not show that the pathway is active here.
Class: Organismal Systems > Endocrine system

Gonadotropin-releasing hormone (GnRH) secretion from the hypothalamus acts upon its receptor in the anterior pituitary to regulate the production and release of the gonadotropins, LH and FSH. The GnRHR is coupled to Gq/11 proteins to activate phospholipase C which transmits its signal to diacylglycerol (DAG) and inositol 1,4,5-trisphosphate (IP3). DAG activates the intracellular protein kinase C (PKC) pathway and IP3 stimulates release of intracellular calcium. In addition to the classical Gq/11, coupling of Gs is occasionally observed in a cell-specific fashion. Signaling downstream of protein kinase C (PKC) leads to transactivation of the epidermal growth factor (EGF) receptor and activation of mitogen-activated protein kinases (MAPKs), including extracellular-signal-regulated kinase (ERK), Jun N-terminal kinase (JNK) and p38 MAPK. Active MAPKs translocate to the nucleus, resulting in activation of transcription factors and rapid induction of early genes.

Interactions and regulation (reference wiring, genes placed by orthology)
- GNRH1/113451978 [GNRH] activates 113441983 [GNRHR]/113447464 [GNRHR].
- 113441983 [GNRHR]/113447464 [GNRHR] activates GNAS and GNA11/113438459 [GNAQ].
- GNAS activates ADCY1 group (ADCY1, ADCY2, ADCY3, ADCY4, ADCY5, ADCY6, ADCY7, ADCY8, ADCY9).
- ADCY1 group is linked to PRKACA/PRKACB via 3',5'-Cyclic AMP.
- PRKACA/PRKACB activates ATF4 by phosphorylation.
- GNA11/113438459 [GNAQ] activates PLCB3 group (PLCB3, PLCB2, PLCB4, PLCB1).
- PLCB3 group is linked to ITPR1 group (ITPR1, ITPR2, ITPR3, 113447804 [ITPR3]) via D-myo-Inositol 1,4,5-trisphosphate.
- PLCB3 group is linked to PRKCA/PRKCB/PRKCD via Diacylglycerol.
- ITPR1 group is linked to CALM2 group (CALM2, CALM3, CALML6, CALML4, CALM1, 113446645 [CALM], 113437332 [CALM]) via Calcium cation.
- CALM2 group activates CAMK2A group (CAMK2A, CAMK2D, CAMK2B, CAMK2G).
- PRKCA/PRKCB/PRKCD acts indirectly on MAP3K1 group (MAP3K1, MAP3K2, MAP3K3, MAP3K4, 113447966 [MAP3K3]), MAPK7, PLA2G4C group (PLA2G4C, PLA2G4F, PLA2G4A, 113439154 [PLA2G4], 113442234 [PLA2G4], 113438524 [PLA2G4], 113438533 [PLA2G4], 113438543 [PLA2G4], 113438555 [PLA2G4], 113438568 [PLA2G4], 113438574 [PLA2G4], 113438593 [PLA2G4]), PLD1, SRC, PTK2B and MMP14/113451750 [MMP14].
- PRKCA/PRKCB/PRKCD activates RAF1 by phosphorylation.
- MAP3K1 group activates MAP2K3/MAP2K6 by phosphorylation.
- MAP2K3/MAP2K6 activates MAPK11 group (MAPK11, MAPK12, MAPK13, MAPK14, 113447763 [P38], 113447794 [P38]) by phosphorylation.
- MMP14/113451750 [MMP14] binds MMP2.
- MMP2 activates HBEGF.
- HBEGF activates EGFR.
- EGFR activates GRB2.
- GRB2 activates SOS1/SOS2.
- SOS1/SOS2 activates HRAS group (HRAS, KRAS, NRAS, 113443525 [KRAS]).
- HRAS group activates RAF1.
- RAF1 activates MAP2K1/MAP2K2 by phosphorylation.
- MAP2K1/MAP2K2 activates MAPK1/MAPK3 by phosphorylation.
- MAPK1/MAPK3 activates ELK1 and EGR1 by phosphorylation.
- SRC acts indirectly on CDC42.
- SRC activates EGFR by phosphorylation.
- SRC indirectly activates HRAS group.
- CDC42 acts indirectly on MAP3K1.
- MAP3K1 activates MAP2K4/MAP2K7 by phosphorylation.
- MAP2K4/MAP2K7 activates MAPK9/MAPK10/MAPK8 by phosphorylation.
- MAPK9/MAPK10/MAPK8 activates JUN by phosphorylation.

Genes
- GNRH1 (113445669): progonadoliberin-1 [K05252]
- 113451978: progonadoliberin-2-like [K05252]
- 113441983: gonadotropin-releasing hormone II receptor-like [K04280]
- 113447464: LOW QUALITY PROTEIN: gonadotropin-releasing hormone II receptor-like [K04280]
- GNAS (113434327): guanine nucleotide-binding protein G(s) subunit alpha isoform X1 [K04632]
- ADCY1 (113437370): adenylate cyclase type 1 [K08041; EC 4.6.1.1]
- ADCY2 (113436537): adenylate cyclase type 2 [K08042; EC 4.6.1.1]
- ADCY3 (113446325): adenylate cyclase type 3 isoform X1 [K08043; EC 4.6.1.1]
- ADCY4 (113450840): adenylate cyclase type 4 [K08044; EC 4.6.1.1]
- ADCY5 (113441153): adenylate cyclase type 5 [K08045; EC 4.6.1.1]
- ADCY6 (113445503): adenylate cyclase type 6 isoform X1 [K08046; EC 4.6.1.1]
- ADCY7 (113444984): adenylate cyclase type 7 [K08047; EC 4.6.1.1]
- ADCY8 (113438325): adenylate cyclase type 8 isoform X1 [K08048; EC 4.6.1.1]
- ADCY9 (113438988): adenylate cyclase type 9 [K08049; EC 4.6.1.1]
- PRKACA (113433613): cAMP-dependent protein kinase catalytic subunit alpha isoform X1 [K04345; EC 2.7.11.11]
- PRKACB (113436070): cAMP-dependent protein kinase catalytic subunit beta isoform X1 [K04345; EC 2.7.11.11]
- ATF4 (113433792): cyclic AMP-dependent transcription factor ATF-4 [K04374]
- 113438459: guanine nucleotide-binding protein G(q) subunit alpha [K04634]
- GNA11 (113434991): guanine nucleotide-binding protein subunit alpha-11 [K04635]
- PLCB3 (113446578): 1-phosphatidylinositol 4,5-bisphosphate phosphodiesterase beta-3 [K05858; EC 3.1.4.11]
- PLCB2 (113442603): 1-phosphatidylinositol 4,5-bisphosphate phosphodiesterase beta-2 [K05858; EC 3.1.4.11]
- PLCB4 (113442692): 1-phosphatidylinositol 4,5-bisphosphate phosphodiesterase beta-4 isoform X1 [K05858; EC 3.1.4.11]
- PLCB1 (113442728): 1-phosphatidylinositol 4,5-bisphosphate phosphodiesterase beta-1 isoform X1 [K05858; EC 3.1.4.11]
- ITPR1 (113451193): inositol 1,4,5-trisphosphate receptor type 1 isoform X1 [K04958]
- ITPR2 (113436405): LOW QUALITY PROTEIN: inositol 1,4,5-trisphosphate receptor type 2 [K04959]
- ITPR3 (113446972): inositol 1,4,5-trisphosphate receptor type 3-like [K04960]
- 113447804: inositol 1,4,5-trisphosphate receptor type 3 isoform X1 [K04960]
- CALM2 (113433340): calmodulin-2 [K02183]
- CALM3 (113445922): calmodulin-3 [K02183]
- CALML6 (113446254): calmodulin-like protein 6 [K02183]
- 113446645: calmodulin-like [K02183]
- CALML4 (113442069): calmodulin-like protein 4 isoform X1 [K02183]
- 113437332: calmodulin-like [K02183]
- CALM1 (113444299): calmodulin-1 [K02183]
- CAMK2A (113433811): calcium/calmodulin-dependent protein kinase type II subunit alpha [K04515; EC 2.7.11.17]
- CAMK2D (113434772): calcium/calmodulin-dependent protein kinase type II subunit delta isoform X1 [K04515; EC 2.7.11.17]
- CAMK2B (113447676): calcium/calmodulin-dependent protein kinase type II subunit beta isoform X1 [K04515; EC 2.7.11.17]
- CAMK2G (113443011): calcium/calmodulin-dependent protein kinase type II subunit gamma isoform X1 [K04515; EC 2.7.11.17]
- PRKCA (113443192): protein kinase C alpha type [K02677; EC 2.7.11.13]
- PRKCB (113438611): protein kinase C beta type isoform X1 [K19662; EC 2.7.11.13]
- PRKCD (113453193): protein kinase C delta type [K06068; EC 2.7.11.13]
- CACNA1C (113447447): voltage-dependent L-type calcium channel subunit alpha-1C [K04850]
- CACNA1D (113449745): voltage-dependent L-type calcium channel subunit alpha-1D [K04851]
- CACNA1F (113443408): LOW QUALITY PROTEIN: voltage-dependent L-type calcium channel subunit alpha-1F [K04853]
- CACNA1S (113446940): voltage-dependent L-type calcium channel subunit alpha-1S-like [K04857]
- 113447751: voltage-dependent L-type calcium channel subunit alpha-1S-like [K04857]
- MAP3K1 (113446900): mitogen-activated protein kinase kinase kinase 1 [K04416; EC 2.7.11.25]
- MAP3K2 (113441211): mitogen-activated protein kinase kinase kinase 2 [K04420; EC 2.7.11.25]
- MAP3K3 (113447218): mitogen-activated protein kinase kinase kinase 3 isoform X1 [K04421; EC 2.7.11.25]
- 113447966: mitogen-activated protein kinase kinase kinase 3-like [K04421; EC 2.7.11.25]
- MAP3K4 (113439289): mitogen-activated protein kinase kinase kinase 4 isoform X1 [K04428; EC 2.7.11.25]
- MAP2K3 (113438784): dual specificity mitogen-activated protein kinase kinase 3 isoform X1 [K04432; EC 2.7.12.2]
- MAP2K6 (113436987): dual specificity mitogen-activated protein kinase kinase 6 [K04433; EC 2.7.12.2]
- MAPK11 (113445070): mitogen-activated protein kinase 11 [K04441; EC 2.7.11.24]
- MAPK12 (113445079): mitogen-activated protein kinase 12 isoform X1 [K04441; EC 2.7.11.24]
- MAPK13 (113446951): p38 MAP kinase [K04441; EC 2.7.11.24]
- MAPK14 (113446987): p38 MAP kinase [K04441; EC 2.7.11.24]
- 113447763: p38 MAP kinase [K04441; EC 2.7.11.24]
- 113447794: p38 MAP kinase [K04441; EC 2.7.11.24]
- MAPK7 (113449965): mitogen-activated protein kinase 7 [K04464; EC 2.7.11.24]
- 113439154: cytosolic phospholipase A2 epsilon-like [K16342; EC 3.1.1.4]
- PLA2G4C (113451488): cytosolic phospholipase A2 gamma [K16342; EC 3.1.1.4]
- PLA2G4F (113442223): cytosolic phospholipase A2 zeta [K16342; EC 3.1.1.4]
- 113442234: cytosolic phospholipase A2 epsilon-like isoform X1 [K16342; EC 3.1.1.4]
- PLA2G4A (113438047): cytosolic phospholipase A2 [K16342; EC 3.1.1.4]
- 113438524: cytosolic phospholipase A2 zeta-like [K16342; EC 3.1.1.4]
- 113438533: cytosolic phospholipase A2 epsilon-like [K16342; EC 3.1.1.4]
- 113438543: cytosolic phospholipase A2 epsilon-like [K16342; EC 3.1.1.4]
- 113438555: cytosolic phospholipase A2 epsilon-like [K16342; EC 3.1.1.4]
- 113438568: cytosolic phospholipase A2 epsilon-like [K16342; EC 3.1.1.4]
- 113438574: cytosolic phospholipase A2 epsilon-like [K16342; EC 3.1.1.4]
- 113438593: cytosolic phospholipase A2 beta-like [K16342; EC 3.1.1.4]
- PLD1 (113439766): phospholipase D1 [K01115; EC 3.1.4.4]
- SRC (113434410): proto-oncogene tyrosine-protein kinase Src isoform X1 [K05704; EC 2.7.10.2]
- CDC42 (113451601): cell division control protein 42 homolog [K04393]
- MAP2K4 (113437210): dual specificity mitogen-activated protein kinase kinase 4 isoform X1 [K04430; EC 2.7.12.2]
- MAP2K7 (113433617): dual specificity mitogen-activated protein kinase kinase 7 isoform X1 [K04431; EC 2.7.12.2]
- MAPK9 (113433784): mitogen-activated protein kinase 9 isoform X1 [K04440; EC 2.7.11.24]
- MAPK10 (113434600): mitogen-activated protein kinase 10 isoform X1 [K04440; EC 2.7.11.24]
- MAPK8 (113449402): mitogen-activated protein kinase 8 isoform X1 [K04440; EC 2.7.11.24]
- JUN (113440637): transcription factor AP-1 [K04448]
- CGA (113455406): glycoprotein hormones alpha chain [K08522]
- FSHB (113438856): follitropin subunit beta [K05250]
- PTK2B (113446316): protein-tyrosine kinase 2-beta isoform X1 [K05871; EC 2.7.10.2]
- MMP2 (113444987): 72 kDa type IV collagenase [K01398; EC 3.4.24.24]
- 113451750: matrix metalloproteinase-14-like [K07763; EC 3.4.24.80]
- MMP14 (113448731): matrix metalloproteinase-14 [K07763; EC 3.4.24.80]
- HBEGF (113436503): proheparin-binding EGF-like growth factor [K08523]
- EGFR (113437354): epidermal growth factor receptor [K04361; EC 2.7.10.1]
- GRB2 (113437138): growth factor receptor-bound protein 2 [K04364]
- SOS1 (113433387): son of sevenless homolog 1 [K03099]
- SOS2 (113435148): son of sevenless homolog 2 isoform X1 [K03099]
- HRAS (113440320): GTPase HRas [K02833]
- KRAS (113441228): GTPase KRas isoform X1 [K07827]
- 113443525: GTPase KRas [K07827]
- NRAS (113444286): GTPase NRas [K07828]
- RAF1 (113452732): RAF proto-oncogene serine/threonine-protein kinase isoform X1 [K04366; EC 2.7.11.1]
- MAP2K1 (113442026): dual specificity mitogen-activated protein kinase kinase 1 [K04368; EC 2.7.12.2]
- MAP2K2 (113450336): dual specificity mitogen-activated protein kinase kinase 2 [K04369; EC 2.7.12.2]
- MAPK1 (113446490): mitogen-activated protein kinase 1 [K04371; EC 2.7.11.24]
- MAPK3 (113443485): mitogen-activated protein kinase 1-like [K04371; EC 2.7.11.24]
- ELK1 (113443232): ETS domain-containing protein Elk-1 [K04375]
- EGR1 (113454659): early growth response protein 1 [K09203]

Compounds on the reference map, across all species
Calcium cation; Diacylglycerol; Arachidonate; Phosphatidate; 3',5'-Cyclic AMP; D-myo-Inositol 1,4,5-trisphosphate

Related pathways
- MAPK signaling pathway; Calcium signaling pathway; Cytokine-cytokine receptor interaction; Neuroactive ligand-receptor interaction
